# Nitrogen metabolism - Laceyella sacchari
KEGG pathway lfb00910
Organism: Laceyella sacchari (Prokaryotes > Bacteria > Bacilli > Laceyella)
Derived from the reference map by orthology, which does not show that the pathway is active here.
Class: Metabolism > Energy metabolism

[Reactions]
- Nitrite => Ammonia. Ammonia + 2 H2O + 6 Oxidized ferredoxin <=> Nitrite + 6 Reduced ferredoxin + 6 H+ (R00790, EC 1.7.7.1). Catalysed by ferredoxin-nitrite reductase: C1X05_13335.
- Ammonia => L-Glutamine. ATP + L-Glutamate + Ammonia <=> ADP + Orthophosphate + L-Glutamine (R00253, EC 6.3.1.2). Catalysed by glutamine synthetase: glnA (C1X05_09405).
- L-Glutamate <=> Ammonia. L-Glutamate + NAD+ + H2O <=> 2-Oxoglutarate + Ammonia + NADH + H+ (R00243, EC 1.4.1.2). Catalysed by glutamate dehydrogenase: C1X05_07360.
- L-Glutamate <=> Ammonia. L-Glutamate + NADP+ + H2O <=> 2-Oxoglutarate + Ammonia + NADPH + H+ (R00248, EC 1.4.1.13). Catalysed by glutamate synthase (NADPH) large chain: C1X05_08670; glutamate synthase (NADPH) small chain: C1X05_08675.
- L-Glutamine => L-Glutamate. 2 L-Glutamate + NADP+ <=> L-Glutamine + 2-Oxoglutarate + NADPH + H+ (R00114, EC 1.4.1.13). Catalysed by glutamate synthase (NADPH) large chain: C1X05_08670; glutamate synthase (NADPH) small chain: C1X05_08675.
- CO2 => HCO3-. HCO3- + H+ <=> CO2 + H2O (R10092, EC 4.2.1.1). Catalysed by carbonic anhydrase: C1X05_11735.
- 2-Nitropropane => Nitrite. Ethylnitronate + Oxygen + Reduced FMN <=> Acetaldehyde + Nitrite + FMN + H2O (R00025, EC 1.13.12.16). Catalysed by nitronate monooxygenase: C1X05_08600.
